Organism: Brachypodium distachyon
Source: BrachypodiumCyc table of 20230103 (computationally predicted pathway/genome database)

Reaction steps:
1. guanosine + ATP => H+ + GMP + ADP (EC 2.7.1.73)
   no enzyme is linked to this step in the database

The pathway described above is: guanine and guanosine salvage III

Identifier: PWY-6618
Pathway class: Guanine and Guanosine Salvage
Linked pathways: guanosine -> guanosine nucleotides degradation III
Evidence in the reference record: experimental

Summary (from the reference record of this pathway):
Guanosine nucleotides can be synthesized de novo. In that route GMP (GMP) is synthesized via inosine-5'-phosphate (IMP) and xanthosine-5-phosphate (XMP), which is converted to GMP by the action of GMP synthetase, an enzyme that can use either glutamine or ammonia as substrate (see guanosine nucleotides de novo biosynthesis). Note that the free base guanine or the ribonucleoside guanosine are not produced via the de novo pathway. Many organisms can also recycle guanosine nucleotides by a combination of degradation and salvage pathways. The degradation pathway is responsible for the degradation of the nucleotides to the nucleoside guanosine and the base guanine, which can be further degraded via xanthine and urate, and eventually catabolized to basic building blocks (see superpathway of guanosine nucleotides degradation (plants)). However, both guanosine and guanine can be salvaged by certain enzymes, and be converted back to nucleotide form. The enzyme inosine-guanosine kinase (EC 2.7.1.73), which has been studied in E. coli, can phosphorylate guanosine directly to the mono-nucleotide GMP. Even though genes encoding this enzyme have been identified only in bacteria and archaea [PMID 10879466], this activity has also been reported for artichoke, Helianthus tuberosus. Other routes from guanosine to GMP are described in guanine and guanosine salvage I and guanine and guanosine salvage II. Either of these routes enables the organism to salvage the degradation products of guanosine nucleotides, and recycle them back to nucleotide form.
